Myo-inositol biosynthesis in Trichinella spiralis

Class: Polyol metabolism. Proteins placed by automatic annotation (unreviewed entries).

Sub-pathway: myo-inositol from D-glucose 6-phosphate
Step 2 of 2: inositol-phosphate phosphatase (EC 3.1.3.25). Genes: ttx-7 (T01_11316, A0A0V1BLI4)
  a myo-inositol phosphate + H2O = myo-inositol + phosphate [RHEA:24056]
